LPS core biosynthesis in Vitreoscilla filiformis

Class: Bacterial outer membrane biogenesis. Proteins placed by automatic annotation (unreviewed entries).

Member: lipid IVA 3-deoxy-D-manno-octulosonic acid transferase (EC 2.4.99.12). Genes: VITFI_CDS2922 (A0A221KIF6)
  lipid IVA (E. coli) + CMP-3-deoxy-beta-D-manno-octulosonate = alpha-Kdo-(2->6)-lipid IVA (E. coli) + CMP + H(+) [RHEA:28066]
